Organism: Setaria viridis
Source: MapMan bin assignment (PLAZA 5.0)

Subgroup 1 (2):
- LOC117848961 (DEAD-box ATP-dependent RNA helicase 15)
- LOC117855077 (DEAD-box ATP-dependent RNA helicase 15)

Subgroup 2 (1):
LOC117861639

Subgroup 3 (1):
- LOC117839761 (DEAD-box ATP-dependent RNA helicase 21)

Subgroup 4 (2):
- LOC117849480 (DExH-box ATP-dependent RNA helicase DExH12)
- LOC117840853 (DExH-box ATP-dependent RNA helicase DExH14)

Subgroup 5 (2):
- LOC117849857 (pre-mRNA-splicing factor ATP-dependent RNA helicase DEAH1)
- LOC117850335 (pre-mRNA-splicing factor ATP-dependent RNA helicase DEAH1)

Subgroup 6 (1):
LOC117843377

Subgroup 7 (1):
LOC117852270

MapMan bin: RNA processing > pre-mRNA splicing > spliceosome assembly and disassembly > RNA helicase activities
Identifier: 16.2.7.1
Parent bin: RNA processing > pre-mRNA splicing > spliceosome assembly and disassembly
Child terms with annotated genes: RNA processing > pre-mRNA splicing > spliceosome assembly and disassembly > RNA helicase activities > RNA helicase (Sub2) (2); RNA processing > pre-mRNA splicing > spliceosome assembly and disassembly > RNA helicase activities > RNA helicase (Prp5) (1); RNA processing > pre-mRNA splicing > spliceosome assembly and disassembly > RNA helicase activities > RNA helicase (Prp28) (1); RNA processing > pre-mRNA splicing > spliceosome assembly and disassembly > RNA helicase activities > RNA helicase (Brr2) (2); RNA processing > pre-mRNA splicing > spliceosome assembly and disassembly > RNA helicase activities > RNA helicase (Prp2) (2); RNA processing > pre-mRNA splicing > spliceosome assembly and disassembly > RNA helicase activities > RNA helicase (Prp16) (1); RNA processing > pre-mRNA splicing > spliceosome assembly and disassembly > RNA helicase activities > RNA helicase (Prp22) (1)
